A KEGG organism pathway
Organism: Myxococcus landrumensis (Prokaryotes > Bacteria > Myxococcota > Myxococcus)
Projected from a reference pathway through KEGG orthologs, so not all of it need apply to this organism.
Only part of this genome's gene assignments is listed here.

Genes:
- metH (JY572_15415): 5-methyltetrahydrofolate--homocysteine methyltransferase [K00548; EC 2.1.1.13]

Name of this pathway: Folate transport and metabolism - Myxococcus landrumensis
KEGG pathway mlan04981
Class: Organismal Systems > Digestive system
